Alanine and Aspartate Metabolism in Asticcacaulis biprosthecum C19
Subsystem of EMBL GEMs Asticcacaulis biprosthecum C19, a genome-scale metabolic model of Asticcacaulis biprosthecum C19. It holds 5 reactions and 9 genes.
The model file names no subsystems; reactions are grouped by the subsystem or pathway that their identifiers have in BiGG, VMH, KEGG or MetaCyc, so a group may be only a fragment of its pathway.

1. Alanine racemase, EC 5.1.1.1
   L-Alanine ⇌ D-Alanine  (cytosol)
   Genes: WP_006274602.1

2. L-alanine transaminase, EC 2.6.1.2
   2-Oxoglutarate + L-Alanine ⇌ L-Glutamate + Pyruvate  (cytosol)
   Genes: WP_006271093.1 or WP_006273085.1

3. Aspartate transaminase, EC 2.6.1.1
   2-Oxoglutarate + L-Aspartate ⇌ L-Glutamate + Oxaloacetate  (cytosol)
   Genes: WP_006272205.1 or WP_006272613.1 or WP_006273085.1 or WP_006273827.1

4. L-asparaginase, EC 3.5.1.38
   L-Asparagine + H2O → L-Aspartate + Ammonium  (cytosol)
   Genes: WP_006271378.1 or WP_006272592.1

5. L-aspartate oxidase, EC 1.4.3.2
   L-Aspartate + H2O + O2 → Hydrogen peroxide + Ammonium + Oxaloacetate  (cytosol)
   Genes: WP_006272605.1

Genes: WP_006274602.1, WP_006271093.1, WP_006273085.1, WP_006271378.1, WP_006272592.1, WP_006272605.1, WP_006272205.1, WP_006272613.1, WP_006273827.1